EMBL GEMs Acinetobacter parvus DSM 16617 CIP 108168: Methylglyoxal Metabolism
Organism: Acinetobacter parvus DSM 16617 CIP 108168
4 reactions and 5 genes.
The model file names no subsystems; reactions are grouped by the subsystem or pathway that their identifiers have in BiGG, VMH, KEGG or MetaCyc, so a group may be only a fragment of its pathway.

1. Methylglyoxal synthase, EC 4.2.3.3
   Dihydroxyacetone phosphate => Methylglyoxal + Phosphate  (cytosol)
   Genes: ACFPRF_RS10880 [WP_004681472_1] (can also be spontaneous)

2. L-Lactaldehyde:NADP+ 1-oxidoreductase, EC 1.2.1.49
   H+ + Methylglyoxal + NADPH => L-Lactaldehyde + NADP+  (cytosol)
   Genes: ACFPRF_RS03610 [WP_004682893_1]

3. Lactoylglutathione lyase, EC 4.4.1.5
   Reduced glutathione + Methylglyoxal => (R)-S-Lactoylglutathione  (cytosol)
   Genes: gloA [WP_004682169_1]

4. Hydroxyacylglutathione hydrolase, EC 3.1.2.6
   H2O + (R)-S-Lactoylglutathione => Reduced glutathione + H+ + D-Lactate  (cytosol)
   Genes: ACFPRF_RS14085 [WP_004682024_1] or gloB [WP_004682626_1]

Genes: ACFPRF_RS14085, gloB, ACFPRF_RS03610, gloA, ACFPRF_RS10880